Pseudomonas sp. 15A4

Carbohydrate-active enzymes of this genome, by CAZy family (locus or protein name [GenBank protein]).
Taxonomy ID: 2804761
Lineage: cellular organisms; Bacteria; Pseudomonadati; Pseudomonadota; Gammaproteobacteria; Pseudomonadales; Pseudomonadaceae; Pseudomonas; unclassified Pseudomonas
Glycoside Hydrolases (GH) in 27 proteins; GlycosylTransferases (GT) in 28 proteins; Polysaccharide Lyases (PL) in 2 proteins; Carbohydrate Esterases (CE) in 3 proteins; Carbohydrate-Binding Modules (CBM) in 8 proteins

GH1
  JN403_16545 [QSB18174.1]
GH3
  JN403_18730 [QSB18518.1]
  JN403_14260 (NagZ) [QSB21770.1]
  JN403_14970 [QSB17932.1]
  JN403_17055 [QSB18256.1]
  JN403_10110 (BglX) [QSB21164.1]
GH13
  JN403_16925 (TreS) [QSB18232.1]
  JN403_15635 (TreS) [QSB18031.1]
GH15
  JN403_14505 [QSB17864.1]
GH17
  JN403_23125 [QSB19217.1]
GH17+GT2
  JN403_24075 [QSB19373.1]
GH23
  JN403_21535 [QSB18961.1]
  JN403_15335 [QSB17986.1]
  JN403_24405 (MltF) [QSB19428.1]
GH23+CBM50+CBM50+CBM50
  JN403_22390 [QSB19093.1]
GH39
  JN403_04365 [QSB20244.1]
  JN403_21915 [QSB19020.1]
GH50
  JN403_10800 [QSB21276.1]
GH73
  JN403_12995 (FlgJ) [QSB17630.1]
GH102
  JN403_19720 [QSB21852.1]
GH103
  JN403_07760 (MltB) [QSB20789.1]
GH186
  JN403_04355 [QSB20242.1]
  JN403_02420 [QSB19937.1]
GHnc
  JN403_12465 (MltG) [QSB21553.1]
GT2
  JN403_01875 [QSB19849.1]
  JN403_19020 [QSB18567.1]
  JN403_07990 [QSB20823.1]
  JN403_02415 (MdoH) [QSB19936.1]
  JN403_13015 [QSB17633.1]
  JN403_08080 [QSB21709.1]
  JN403_02165 [QSB19896.1]
  JN403_12880 [QSB17609.1]
  JN403_21905 [QSB19018.1]
  JN403_14955 [QSB17929.1]
  JN403_08010 [QSB20827.1]
GT4
  JN403_21910 [QSB19019.1]
  JN403_00580 [QSB19645.1]
  JN403_21930 [QSB19022.1]
  JN403_01910 [QSB19855.1]
  JN403_08740 (fragment) [QSB20932.1]
GT9
  JN403_01915 (WaaC) [QSB19856.1]
  JN403_01920 (WaaF) [QSB19857.1]
GT19
  JN403_23960 (LpxB) [QSB19351.1]
GT28
  JN403_09595 (MurG) [QSB21078.1]
GT51
  JN403_02305 [QSB19919.1]
  JN403_05805 (MtgA) [QSB20474.1]
GT104
  JN403_11990 (EarP) [QSB21477.1]
GT119
  JN403_09590 (FtsW) [QSB21724.1]
GTnc
  JN403_01840 [QSB19844.1]
  JN403_08035 (fragment) [QSB20831.1]
  JN403_15190 (fragment) [QSB21787.1]
PL5
  JN403_08980 [QSB20975.1]
PL7
  JN403_13740 [QSB17743.1]
CE4
  JN403_13405 (PuuE) [QSB17695.1]
  JN403_06040 [QSB20513.1]
CE11
  JN403_09625 [QSB21084.1]
CBM48+GH13
  JN403_15000 (GlgX) [QSB17938.1]
  JN403_15020 (TreZ) (fragment) [QSB17940.1]
  JN403_16930 (GlgB) [QSB18233.1]
CBM50
  JN403_23875 [QSB19339.1]
  JN403_01665 [QSB19818.1]
  JN403_04695 [QSB20297.1]
  JN403_03035 (LysM) [QSB20030.1]